Organism: Chauna torquata. Proteins placed by automatic annotation (unreviewed entries).

Member: tetrahydrofolate synthase (EC 6.3.2.17). Genes: Fpgs (CHATOR_R14161, A0A7L0KLP8)
  (6S)-5,6,7,8-tetrahydrofolyl-(gamma-L-Glu)(n) + L-glutamate + ATP = (6S)-5,6,7,8-tetrahydrofolyl-(gamma-L-Glu)(n+1) + ADP + phosphate + H(+) [RHEA:10580]

Pathway: tetrahydrofolylpolyglutamate biosynthesis (cofactor biosynthesis) in Chauna torquata.
